PpGpp biosynthesis in Romboutsia lituseburensis DSM 797

Class: Purine metabolism. Proteins placed by automatic annotation (unreviewed entries).

Sub-pathway: ppGpp from GTP
Step 1 of 2: GTP diphosphokinase (EC 2.7.6.5). Genes: SAMN04515677_106175 (A0A1G9RAN7)
  GTP + ATP = guanosine 3'-diphosphate 5'-triphosphate + AMP [RHEA:22088]

Not placed at a step:
Other members. Genes: SAMN04515677_101274 (A0A1G9IK35), SAMN04515677_102314 (A0A1G9KYU0), SAMN04515677_10619 (A0A1G9QZX5)
